IMP biosynthesis via de novo pathway in Phytophthora rubi

Class: Purine metabolism. Proteins placed by automatic annotation (unreviewed entries).

Sub-pathway: 5-amino-1-(5-phospho-D-ribosyl)imidazole-4-carboxylate from 5-amino-1-(5-phospho-D-ribosyl)imidazole (carboxylase route)
Step 1 of 1: phosphoribosylaminoimidazole carboxylase (EC 4.1.1.21). Genes: PR003_g22185 (A0A6A4D630)
  5-amino-1-(5-phospho-D-ribosyl)imidazole-4-carboxylate + H(+) = 5-amino-1-(5-phospho-beta-D-ribosyl)imidazole + CO2 [RHEA:10792]

Sub-pathway: 5-amino-1-(5-phospho-D-ribosyl)imidazole-4-carboxamide from 5-amino-1-(5-phospho-D-ribosyl)imidazole-4-carboxylate
Step 1 of 2: phosphoribosylaminoimidazolesuccinocarboxamide synthase (EC 6.3.2.6). Genes: PR003_g22238 (A0A6A4DHS7)
  5-amino-1-(5-phospho-D-ribosyl)imidazole-4-carboxylate + L-aspartate + ATP = (2S)-2-[5-amino-1-(5-phospho-beta-D-ribosyl)imidazole-4-carboxamido]succinate + ADP + phosphate + 2 H(+) [RHEA:22628]
Step 2 of 2: adenylosuccinate lyase (EC 4.3.2.2). Genes: PR003_g2293 (A0A6A3P6D1)
  N(6)-(1,2-dicarboxyethyl)-AMP = fumarate + AMP [RHEA:16853]
  (2S)-2-[5-amino-1-(5-phospho-beta-D-ribosyl)imidazole-4-carboxamido]succinate = 5-amino-1-(5-phospho-beta-D-ribosyl)imidazole-4-carboxamide + fumarate [RHEA:23920]

Sub-pathway: N(1)-(5-phospho-D-ribosyl)glycinamide from 5-phospho-alpha-D-ribose 1-diphosphate
Step 1 of 2: amidophosphoribosyltransferase (EC 2.4.2.14). Genes: PR003_g125 (A0A6A4G9J4)
  5-phospho-beta-D-ribosylamine + L-glutamate + diphosphate = 5-phospho-alpha-D-ribose 1-diphosphate + L-glutamine + H2O [RHEA:14905]

Not placed at a step:
Other members. Genes: PR003_g24995 (A0A6A3IM33), PR003_g16966 (A0A6A3L0G2), PR003_g6494 (A0A6A3MM85), PR003_g13338 (A0A6A3NFH9), PR003_g21452 (A0A6A4DGN8), PR003_g11014 (A0A6A4F9G3), PR003_g12216 (A0A6A4FDA7)
